Sulfur metabolism - Quatrionicoccus australiensis
KEGG pathway qau00920
Organism: Quatrionicoccus australiensis (Prokaryotes > Bacteria > Betaproteobacteria > Quatrionicoccus)
Derived from the reference map by orthology, which does not show that the pathway is active here.
Class: Metabolism > Energy metabolism

Cysteine biosynthesis, serine => cysteine (module M00021, complete in this genome)
1. L-Serine => O-Acetyl-L-serine. L-Serine + Acetyl-CoA <=> O-Acetyl-L-serine + CoA (R00586, EC 2.3.1.30). Catalysed by serine O-acetyltransferase: cysE (KI612_04750), cysE (KI612_08860).
2. O-Acetyl-L-serine + Hydrogen sulfide => L-Cysteine. O-Acetyl-L-serine + Hydrogen sulfide <=> L-Cysteine + Acetate (R00897, EC 2.5.1.47). Catalysed by cysteine synthase: cysK (KI612_19480).

Assimilatory sulfate reduction, sulfate => H2S (module M00176, partly present)
1. Sulfate <=> Adenylyl sulfate. ATP + Sulfate <=> Diphosphate + Adenylyl sulfate (R00529, EC 2.7.7.4). Catalysed by sulfate adenylyltransferase subunit 1: cysN (KI612_07325); sulfate adenylyltransferase subunit 2: cysD (KI612_07330).
2. Adenylyl sulfate => 3'-Phosphoadenylyl sulfate. Reaction R00509. No gene is listed for this step.
3. 3'-Phosphoadenylyl sulfate => Sulfite. Thioredoxin + 3'-Phosphoadenylyl sulfate <=> Thioredoxin disulfide + Sulfite + Adenosine 3',5'-bisphosphate (R02021, EC 1.8.4.8). Catalysed by phosphoadenosine phosphosulfate reductase: KI612_07360.
4. Sulfite <=> Hydrogen sulfide. Hydrogen sulfide + 3 NADP+ + 3 H2O <=> Sulfite + 3 NADPH + 3 H+ (R00858, EC 1.8.1.2). Catalysed by sulfite reductase (NADPH) flavoprotein alpha-component: KI612_03425; sulfite reductase (NADPH) hemoprotein beta-component: KI612_07370.

Dimethylsulfoniopropionate (DMSP) degradation, demethylation pathway, DMSP => methanethiol (module M00990, partly present)
1. S,S-Dimethyl-beta-propiothetin => 3-(Methylthio)propanoate. Reaction R10333. No gene is listed for this step.
2. 3-(Methylthio)propanoate => 3-(Methylthio)propanoyl-CoA. ATP + 3-(Methylthio)propanoate + CoA <=> AMP + Diphosphate + 3-(Methylthio)propanoyl-CoA (R10820, EC 6.2.1.44). Catalysed by 3-(methylthio)propionyl---CoA ligase: KI612_01055.
3. 3-(Methylthio)propanoyl-CoA => 3-(Methylthio)acryloyl-CoA. 3-(Methylthio)propanoyl-CoA + Acceptor <=> 3-(Methylthio)acryloyl-CoA + Reduced acceptor (R11130, EC 1.3.99.41). Catalysed by 3-(methylsulfanyl)propanoyl-CoA dehydrogenase: KI612_12330, KI612_13190, KI612_14430, KI612_01070.
4. 3-(Methylthio)acryloyl-CoA => Methanethiol + Acetaldehyde. Reaction R10936. No gene is listed for this step.

Further reactions
* Thiosulfate => Sulfate. Thiosulfate + 5 H2O + 8 Ferricytochrome c <=> 2 Sulfate + 8 Ferrocytochrome c + 10 H+ (R10151). Catalysed by L-cysteine S-thiosulfotransferase: soxA (KI612_14920); L-cysteine S-thiosulfotransferase: soxX (KI612_14915); S-sulfosulfanyl-L-cysteine sulfohydrolase: soxB (KI612_14910); sulfane dehydrogenase subunit SoxC: soxC (KI612_14940); sulfur-oxidizing protein SoxY: soxY (KI612_14930), KI612_15320, soxY (KI612_06115); sulfur-oxidizing protein SoxZ: soxZ (KI612_14925), soxZ (KI612_06110); S-disulfanyl-L-cysteine oxidoreductase SoxD: KI612_14935.
* Hydrogen sulfide => Sulfur. Hydrogen sulfide + 2 Ferricytochrome c <=> Sulfur + 2 Ferrocytochrome c + 2 H+ (R09499, EC 1.8.2.3). Catalysed by sulfide dehydrogenase [flavocytochrome c] flavoprotein chain: KI612_14955; cytochrome subunit of sulfide dehydrogenase: KI612_14950.
* O-Succinyl-L-homoserine + Hydrogen sulfide => Succinate + L-Homocysteine. O-Succinyl-L-homoserine + Hydrogen sulfide <=> L-Homocysteine + Succinate (R01288, EC 2.5.1.-). Catalysed by O-succinylhomoserine sulfhydrylase: KI612_15835.
* Hydrogen sulfide => Polysulfide. n Hydrogen sulfide + n Quinone <=> Polysulfide + n Hydroquinone (R10152, EC 1.8.5.4). Catalysed by sulfide:quinone oxidoreductase: KI612_13250.
* Thiosulfate => Sulfite. Thiosulfate + Cyanide ion <=> Sulfite + Thiocyanate (R01931, EC 2.8.1.1). Catalysed by thiosulfate/3-mercaptopyruvate sulfurtransferase: KI612_06300.
* L-Homoserine => O-Succinyl-L-homoserine. Succinyl-CoA + L-Homoserine <=> CoA + O-Succinyl-L-homoserine (R01777, EC 2.3.1.46). Catalysed by homoserine O-acetyltransferase/O-succinyltransferase: KI612_00560.

Other genes on the map
* KI612_02815: sulfate ABC transporter substrate-binding protein [K02048]
* KI612_19470: sulfate ABC transporter substrate-binding protein [K23163]
* cysT (KI612_02820): sulfate ABC transporter permease subunit CysT [K02046]
* cysW (KI612_02825): sulfate ABC transporter permease subunit CysW [K02047]
* KI612_02830: sulfate ABC transporter ATP-binding protein [K02045; EC 7.3.2.3]
* KI612_03155: ABC transporter substrate-binding protein [K15553]

Modules complete in this genome
* Cysteine biosynthesis, serine => cysteine (M00021)
* Sulfur oxidation, SOX system, thiosulfate => sulfate (M00595)
* Sulfide oxidation, sulfide => sulfur (M00985)
